Organism: Lotus japonicus
Source: MapMan bin assignment (MapMan store resource 543)

E2 ubiquitin-conjugating protein (3):
lotjagi4g1v0056200, lotjagi5g1v0349200, lotjagi6g1v0331800

E3 ubiquitin ligase (3):
lotjagi5g1v0251200, lotjagi1g1v0741800, lotjagi1g1v0765300

MapMan bin: Nutrient uptake > phosphorus assimilation > phosphate homeostasis
Identifier: 25.3.3
Parent bin: Nutrient uptake > phosphorus assimilation
Child terms with annotated genes: Nutrient uptake > phosphorus assimilation > phosphate homeostasis > E2 ubiquitin-conjugating protein (PHO2) (3); Nutrient uptake > phosphorus assimilation > phosphate homeostasis > E3 ubiquitin ligase (NLA) (3)
